Organism: Cupriavidus nantongensis. Proteins placed by automatic annotation (unreviewed entries).

Member: mannonate dehydratase (EC 4.2.1.8). Genes: uxuA (A2G96_10490, A0A142JJ80)
  D-mannonate = 2-dehydro-3-deoxy-D-gluconate + H2O [RHEA:20097]

Pathway: pentose and glucuronate interconversion (carbohydrate metabolism) in Cupriavidus nantongensis.
